Organism: Hydrogenophaga crocea. Proteins placed by automatic annotation (unreviewed entries).

Sub-pathway: dUMP from dCTP (dUTP route)
Step 1 of 2: dCTP deaminase (EC 3.5.4.13). Genes: dcd (G9Q37_01445, A0A6G8ICX5)
  dCTP + H2O + H(+) = dUTP + NH4(+) [RHEA:22680]
Step 2 of 2: dUTP diphosphatase (EC 3.6.1.23). Genes: dut (G9Q37_10615, A0A6G8IHR6)
  dUTP + H2O = dUMP + diphosphate + H(+) [RHEA:10248]

Pathway: dUMP biosynthesis (pyrimidine metabolism) in Hydrogenophaga crocea.
